Phospholipid metabolism in Subtercola boreus

Class: Lipid metabolism. Proteins placed by automatic annotation (unreviewed entries).

Other members. Genes: B7R54_06545 (A0A3E0VGR9)
